# Protein translocation > nucleus

Organism: Spirodela polyrhiza
Source: MapMan bin assignment (PLAZA 5.0)

Protein translocation > nucleus > nucleocytoplasmic transport (67):
Spipo0G0032300 Spipo10G0041000 Spipo13G0031600 Spipo13G0037400 Spipo13G0037500 Spipo14G0001300 Spipo14G0050300 Spipo15G0006000 Spipo15G0011000 Spipo15G0025100 Spipo15G0045900 Spipo16G0051900 Spipo17G0042600 Spipo17G0049600 Spipo18G0006700 Spipo18G0015400 Spipo18G0030700 Spipo1G0004900 Spipo1G0032800 Spipo1G0033800 Spipo1G0050200 Spipo1G0064100 Spipo1G0064200 Spipo1G0111000 Spipo1G0120900
Spipo1G0122300 Spipo20G0010000 Spipo21G0002100 Spipo21G0036500 Spipo22G0015600 Spipo22G0030500 Spipo22G0044900 Spipo23G0003200 Spipo23G0033900 Spipo24G0011500 Spipo24G0027700 Spipo24G0031200 Spipo26G0015100 Spipo28G0013400 Spipo29G0003700 Spipo29G0017000 Spipo29G0017100 Spipo2G0021100 Spipo2G0065300 Spipo3G0014800 Spipo3G0014900 Spipo3G0028500 Spipo3G0041800 Spipo3G0073800 Spipo4G0007800
Spipo4G0029100 Spipo4G0044200 Spipo4G0056000 Spipo4G0103600 Spipo5G0000500 Spipo5G0023600 Spipo6G0011100 Spipo6G0024600 Spipo6G0054400 Spipo6G0063900 Spipo7G0047600 Spipo8G0025100 Spipo8G0031000 Spipo8G0040900 Spipo8G0049500 Spipo9G0011400 Spipo9G0062500

Identifier: 23.5
Parent bin: Protein translocation
Child terms with annotated genes: Protein translocation > nucleus > nucleocytoplasmic transport (67)
